Pathway: Protein export - Edwardsiella tarda
KEGG pathway etd03060
Organism: Edwardsiella tarda (Prokaryotes > Bacteria > Enterobacteria > Edwardsiella)
Genes are placed on KEGG's reference pathway by orthology. The organism may not use every step.
Class: Genetic Information Processing > Folding, sorting and degradation

Genes
* ETAF_2901: Preprotein translocase secY subunit [K03076]
* secE (ETAF_0142): Preprotein translocase subunit SecE [K03073]
* secG (ETAF_0357): Preprotein translocase subunit SecG [K03075]
* secD (ETAF_0893): Protein-export membrane protein SecD [K03072]
* secF (ETAF_0894): Protein-export membrane protein SecF [K03074]
* yajC (ETAF_0892): Preprotein translocase subunit YajC [K03210]
* ETAF_3211: OxaI/YidC membrane insertion protein [K03217]
* ETAF_0591: Protein export cytoplasm protein SecA ATPase RNA helicase [K03070; EC 7.4.2.8]
* ETAF_3120: Protein export cytoplasm chaperone protein [K03071]
* ETAF_0590: hypothetical protein [K13301]
* ETAF_2587: Signal recognition particle, subunit Ffh SRP54 [K03106; EC 3.6.5.4]
* ftsY (ETAF_3017): Signal recognition particle receptor protein FtsY [K03110]
* tatA (ETAF_0123): Twin-arginine translocation protein TatA [K03116]
* tatB (ETAF_0124): Twin-arginine translocation protein TatB [K03117]
* tatC (ETAF_0125): Twin-arginine translocation protein TatC [K03118]
* ETAF_2390: Twin-arginine translocation protein [K03425]
* ETAF_2457: Signal peptidase I [K03100; EC 3.4.21.89]
* ETAF_0531: Lipoprotein signal peptidase [K03101; EC 3.4.23.36]
